Pentose phosphate pathway in Lachnoanaerobaculum orale

Class: Carbohydrate degradation. Proteins placed by automatic annotation (unreviewed entries).

Sub-pathway: D-glyceraldehyde 3-phosphate and beta-D-fructose 6-phosphate from D-ribose 5-phosphate and D-xylulose 5-phosphate (non-oxidative stage)
Step 2 of 3: transaldolase (EC 2.2.1.2). Genes: fsa (EHW90_04575, A0A3P3Q599)
  D-sedoheptulose 7-phosphate + D-glyceraldehyde 3-phosphate = D-erythrose 4-phosphate + beta-D-fructose 6-phosphate [RHEA:17053]
